Oligodendrocyte development
Organism: Danio rerio. WikiPathways WP5574.
This pathway was inferred from Homo sapiens pathway WP5574.gpml (WP5574_r140799) with a 88.0% conversion rate.
Classified as: neuronal stem cell; signaling pathway; oligodendrocyte; oligodendrocyte precursor cell; signaling pathway pertinent to development

Transcription factor and signaling pathways involved in oligodendrocyte development from neural stem cells through precursor cells to mature oligodendrocytes.

Steps of the pathway (the order is not curated; it follows the arrows of the diagram):
1. Neural Stem Cell -> Oligodendrocyte precursor cell (stimulated by sox8a, shhb; inhibited by cntn1a; PMID 20887785, 24948802)
2. Oligodendrocyte precursor cell -> Oligodendrocyte (stimulated by olig2, prdm8 (znf488), nkx2.2a, sox6, chd7, sox2, mbpb, mag, pdgfra, myrf, tcf7l2; inhibited by bmp4 (itself inhibited by tcf7l2); PMID 34480425, 30770136, 26290228)
3. NFIA stimulates sox9b (PMID 26134004)
4. tcf7l2 binds zbtb33 (PMID 26955760)
5. tcf7l2 binds sox10 (PMID 26955760)
6. zbtb33 -| cntn1a (PMID 26955760)
7. cntn1a -| olig2 (PMID 23100427)
8. olig2 stimulates zeb2a (PMID 34480425)
9. olig2 stimulates chd7 (PMID 30770136)
10. olig2 stimulates prdm8 (znf488) (PMID 34480425)
11. olig2 -| nkx2.2a (PMID 30770136)
12. zeb2a -| id4 (PMID 34480425)
13. zeb2a -| id2a (PMID 34480425)
14. id4 stimulates bmp4 (PMID 34480425)
15. id2a stimulates bmp4 (PMID 34480425)
16. nkx2.2a -| olig2 (inhibited by nfatc2a; PMID 30770136)
17. nkx2.2a stimulates ZNF24 (PMID 30770136)
18. ZNF24 stimulates sox10 (PMID 32839322)
19. sox10 stimulates sox6 (PMID 34480425)
20. sox10 stimulates olig2 (PMID 30770136)
21. sox10 stimulates pdgfra (PMID 34480425)
22. sox10 stimulates myrf (PMID 34480425)
23. sox10 stimulates mag (PMID 18634568)
24. sox10 stimulates mbpb (PMID 18634568)
25. CABZ01113373.1 (reln) stimulates cntn1a
26. wnt10a stimulates cntn1a
27. FGF2 -| bmp1b (PMID 18682850)
28. FGF2 stimulates smad1 (PMID 18682850)
29. bmp1b stimulates sox9b (PMID 30730593)
30. smad1 stimulates olig2 (PMID 18682850)
31. ptn -| ptprz1a (PMID 26338327)
32. ptprz1a => cntn1a (Dephosphorylation; PMID 23100427)
33. chd8 stimulates olig2 (PMID 30770136)
34. chd8 -| sox2 (PMID 26290228)
35. chd8 -| sox11a (PMID 26290228)
36. ascl1a stimulates olig2 (PMID 34175456)
37. ascl1a stimulates sox10 (PMID 34175456)
38. cspg4 stimulates prkcaa (PMID 15504744)
39. tmem98 -| myrf (PMID 30770136)
40. DUSP15 stimulates myrf (PMID 26955760)
41. DUSP15 stimulates sox10 (PMID 26955760)
42. egr2b binds sox10 (PMID 18634568)
43. egr2b stimulates mag (PMID 18634568)
44. egr2b stimulates mbpb (PMID 18634568)
45. her4.4 -| sox10 (PMID 34480425)

Also drawn, without a connecting line: lgi1b:OPALIN complex; sox5; olig1

Gene products (44): zbtb33, chd7, smad1, fgf2, sox6, mbpb, mag, lgi1b, olig1, tcf7l2, sox10, chd8, bmp1b, cspg4, tmem98, zeb2a, id2a, nkx2.2a, myrf, pdgfra, nfatc2a, nfia, ptprz1a, her4.4, sox9b, myt1a, gli2b, reln, cntn1a, olig2, nkx6-1, sox2, bmp4, sox5, sox11a, prkcaa, ptn, id4, sox8a, ascl1a, znf488, wnt10a, egr2b, shhb

Literature for components:
- zbtb33: PMID 26955760
- chd7: PMID 30770136
- smad1: PMID 18682850
- FGF2: PMID 18682850
- sox6: PMID 34480425
- mbpb: PMID 18634568
- mag: PMID 18634568
- lgi1b: PMID 39083419
- olig1: PMID 15280210
- tcf7l2: PMID 34480425
- sox10: PMID 30770136
- ZNF24: PMID 30770136
- chd8: PMID 30770136
- bmp1b: PMID 18682850
- cspg4: PMID 39566199
- tmem98: PMID 30770136
- zeb2a: PMID 34480425
- id2a: PMID 15280210
- nkx2.2a: PMID 20887785
- myrf: PMID 34480425
- pdgfra: PMID 34480425
- nfatc2a: PMID 30770136
- NFIA: PMID 26134004
- ptprz1a: PMID 26338327
- her4.4: PMID 34480425
- sox9b: PMID 26134004
- myt1a: PMID 20887785
- gli2b: PMID 26134004
- CABZ01113373.1 (reln): PMID 33616025
- cntn1a: PMID 23100427
- DUSP15: PMID 27532821
- olig2: PMID 34480425
- nkx6.1 (nkx6-1): PMID 26134004
- sox2: PMID 26290228
- bmp4: PMID 15280210
- sox5: PMID 26134004
- sox11a: PMID 35301318
- prkcaa: PMID 15504744
- ptn: PMID 26338327
- id4: PMID 15280210
- sox8a: PMID 20887785
- OPALIN: PMID 39083419
- ascl1a: PMID 34175456
- cntn1a: PMID 24948802
- NKX2-6: PMID 20887785
- prdm8 (znf488): PMID 34480425
- wnt10a: PMID 34980884
- egr2b: PMID 18634568
- olig2: PMID 36193754
- nkx2.2a: PMID 30770136
- shhb: PMID 38771121
References:
- Sood S et al. (2020) CHD8 dosage regulates transcription in pluripotency and early murine neural differentiation. Proc Natl Acad Sci U S A. PMID 32839322
- Fan C et al. (2023) Identifying an oligodendrocyte enhancer that regulates Olig2 expression. Hum Mol Genet. PMID 36193754
- Samanta J et al. (2004) Interactions between ID and OLIG proteins mediate the inhibitory effects of BMP4 on oligodendroglial differentiation. Development. PMID 15280210
- Zhao C et al. (2015) Sox2 Sustains Recruitment of Oligodendrocyte Progenitor Cells following CNS Demyelination and Primes Them for Differentiation during Remyelination. J Neurosci. PMID 26290228
- Sueda R et al. . PMID 34175456
- Jones EA et al. (2007) Interactions of Sox10 and Egr2 in myelin gene regulation. Neuron Glia Biol. PMID 18634568
- Elbaz B et al. . PMID 30770136
- Liu Y et al. (2021) Reelin promotes oligodendrocyte precursors migration via the Wnt/β-cateninsignaling pathway. Neurol Res. PMID 33616025
- Kuboyama K et al. (2015) Inactivation of Protein Tyrosine Phosphatase Receptor Type Z by Pleiotrophin Promotes Remyelination through Activation of Differentiation of Oligodendrocyte Precursor Cells. J Neurosci. PMID 26338327
- Teng XY et al. (2024) OPALIN is an LGI1 receptor promoting oligodendrocyte differentiation. Proc Natl Acad Sci U S A. PMID 39083419
- Bromley-Coolidge S et al. (2024) Cspg4 sculpts oligodendrocyte precursor cell morphology. Differentiation. PMID 39566199
- Nocera S et al. (2024) Activation of Shh/Smo is sufficient to maintain oligodendrocyte precursor cells in an undifferentiated state and is not necessary for myelin formation and (re)myelination. Glia. PMID 38771121
- Dai ZM et al. (2014) Stage-specific regulation of oligodendrocyte development by Wnt/β-catenin signaling. J Neurosci. PMID 24948802
- Emery B et al. (2015) Transcriptional and Epigenetic Regulation of Oligodendrocyte Development and Myelination in the Central Nervous System. Cold Spring Harb Perspect Biol. PMID 26134004
- Makagiansar IT et al. (2004) Phosphorylation of NG2 proteoglycan by protein kinase C-alpha regulates polarized membrane distribution and cell motility. J Biol Chem. PMID 15504744
- Bilican B et al. (2008) Induction of Olig2 precursors by FGF involves BMP signalling blockade at the Smad level. PLoS One. PMID 18682850
- Miron VE et al. . PMID 20887785
- Zhang K et al. (2022) The Oligodendrocyte Transcription Factor 2 OLIG2 regulates transcriptional repression during myelinogenesis in rodents. Nat Commun. PMID 35301318
- Zhao C et al. (2016) Dual regulatory switch through interactions of Tcf7l2/Tcf4 with stage-specific partners propels oligodendroglial maturation. Nat Commun. PMID 26955760
- McClain CR et al. (2012) Pleiotrophin suppression of receptor protein tyrosine phosphatase-β/ζ maintains the self-renewal competence of fetal human oligodendrocyte progenitor cells. J Neurosci. PMID 23100427
- Muth KN et al. (2016) The Dual-specificity phosphatase Dusp15 is regulated by Sox10 and Myrf in Myelinating Oligodendrocytes. Glia. PMID 27532821
- Cantone M et al. (2019) A gene regulatory architecture that controls region-independent dynamics of oligodendrocyte differentiation. Glia. PMID 30730593
- Sock E et al. (2021) Using the lineage determinants Olig2 and Sox10 to explore transcriptional regulation of oligodendrocyte development. Dev Neurobiol. PMID 34480425
- Liu J et al. (2022) Wnt/β-catenin signalling: function, biological mechanisms, and therapeutic opportunities. Signal Transduct Target Ther. PMID 34980884